Photosystem I in Subtercola endophyticus AK-R2A1-2

Genome GCF_021044565.1 (Actinomycetota); 1 of 17 orthologous groups present.

- Ycf37, Photosystem I assembly protein Ycf37, contains TPR repeats (COG5714): LQ955_RS08685 (WP_231027763.1, 361 aa)
Not found in this genome: PsaA (COG5701), PsaB (COG5702), PsaC (COG5703), PsaD (COG5704), PsaE (COG5705), PsaF (COG5706), PsaI (COG5707), PsaJ (COG5708), PsaK (COG5709), PsaL (COG5710), PsaM (COG5711), Ycf4 (COG5712), Ycf3 (COG5713), Ycf33 (COG5715), LHCA5 (COG5743), PsaX (COG5745)
